MapMan bin: Cell cycle organisation > germline development > embryogenesis
Species: Oryza sativa Kitaake
Database: MapMan bin assignment (PLAZA 5.0)
Identifier: 13.7.4
Parent bin: Cell cycle organisation > germline development
Child terms with annotated genes: Cell cycle organisation > germline development > embryogenesis > regulatory factor (GEX1) (3); Cell cycle organisation > germline development > embryogenesis > regulatory factor (GEX3) (1); Cell cycle organisation > germline development > embryogenesis > regulatory factor (GCD1) (1); Cell cycle organisation > germline development > embryogenesis > E3 ubiquitin protein ligase (RHF) (2)

Cell cycle organisation > germline development > embryogenesis > regulatory factor (GEX1) (3):
OsKitaake02g039400 OsKitaake07g266100 OsKitaake09g116000

Cell cycle organisation > germline development > embryogenesis > regulatory factor (GEX3) (1):
- OsKitaake01g235800

Cell cycle organisation > germline development > embryogenesis > regulatory factor (GCD1) (1):
- OsKitaake01g366600

Cell cycle organisation > germline development > embryogenesis > E3 ubiquitin protein ligase (RHF) (2):
- OsKitaake03g368200
- OsKitaake11g173100
